Nucleocytoplasmic transport - Pocillopora damicornis (lace coral)
KEGG pathway pdam03013
Organism: Pocillopora damicornis (lace coral) (Eukaryotes > Animals > other Eumetazoa > Cnidarians)
Derived from the reference map by orthology, which does not show that the pathway is active here.
Class: Genetic Information Processing > Translation

[Genes]
113682812: aladin-like [K14320]
113675168: LOW QUALITY PROTEIN: nucleoporin-like protein 2 [K14321]
113686916: nucleoporin GLE1-like [K18723]
113681517: mRNA export factor-like [K14298]
113681915: nuclear pore complex protein Nup98-Nup96-like isoform X1 [K14297]
113681176: nuclear pore complex protein Nup214-like isoform X1 [K14317]
113670947: nuclear pore complex protein Nup88-like isoform X1 [K14318]
113667573: ran GTPase-activating protein 1-like [K14319]
113684708: SUMO-conjugating enzyme UBC9-B-like [K10577]
113667684: SUMO-conjugating enzyme UBC9-A [K10577]
113675997: small ubiquitin-related modifier 1-like [K12160]
113679741: nuclear pore complex protein Nup160-like [K14303]
113671163: nuclear pore complex protein Nup85-like [K14304]
113676951: protein SEC13 homolog [K14004]
113669674: nuclear pore complex protein Nup107-like [K14301]
113667209: nuclear pore complex protein Nup133-like [K14300]
113665834: nucleoporin SEH1-like [K14299]
113668649: nucleoporin Nup43-like [K14305]
113676393: nucleoporin Nup37-like [K14302]
113684621: protein ELYS-like isoform X1 [K25129]
113672755: nuclear pore glycoprotein p62-like [K14306]
113678133: nucleoporin p58/p45-like [K14307]
113673590: nucleoporin p54-like [K14308]
113685147: nuclear pore complex protein Nup205-like [K14310]
113680637: nucleoporin NUP188 homolog [K14311]
113669482: nuclear pore complex protein Nup155-like [K14312]
113675606: nuclear pore complex protein Nup93-like [K14309]
113684286: nucleoporin NUP35-like isoform X1 [K14313]
113682905: nucleoporin NDC1-like [K14315]
113666403: nuclear pore membrane glycoprotein 210-like [K14314]
113680468: nuclear envelope pore membrane protein POM 121-like [K14316]
113685480: transmembrane protein 33-like [K20724]
113685881: nucleoprotein TPR-like isoform X1 [K09291]
113673105: nuclear pore complex protein Nup50-like isoform X1 [K14295]
113670281: nuclear pore complex protein Nup153-like [K14296]
113679034: importin subunit alpha-1-like [K15043]
113685528: importin subunit alpha-3-like [K23583]
113672025: importin subunit alpha-7-like [K15042]
113669733: importin subunit alpha-9-like [K15042]
113681235: importin subunit beta-1-like [K14293]
113681231: transportin-1-like [K18752]
113677238: transportin-3-like [K15436]
113665930: importin-4-like [K20221]
113676177: importin-5-like [K20222]
113671750: importin-7-like [K20223]
113681127: importin-9-like [K20224]
113668487: importin-11-like isoform X1 [K25201]
113673231: importin-13-like isoform X1 [K25202]
113683602: snurportin-1-like isoform X1 [K13151]
113678597: exportin-1-like [K14290]
113680159: exportin-2-like [K18423]
113678528: exportin-T-like [K14288]
113672020: exportin-4-like [K25203]
113682696: LOW QUALITY PROTEIN: exportin-5-like [K14289]
113670626: exportin-6-like [K25204]
113671167: exportin-7-like [K18460]
113681045: GTP-binding nuclear protein Ran [K07936]
113682290: elongation factor 1-alpha [K03231]
113664757: phosphorylated adapter RNA export protein-like [K14291]
113672917: nuclear cap-binding protein subunit 1-like [K12882]
113675275: nuclear cap-binding protein subunit 2-like [K12883]
113671122: 60S ribosomal export protein NMD3-like [K07562]
113682314: RNA-binding protein 8A-like [K12876]
113668336: protein mago nashi homolog [K12877]
113672791: eukaryotic initiation factor 4A-III [K13025; EC 5.6.2.7]
113667055: apoptotic chromatin condensation inducer in the nucleus-like [K12875]
113666000: histone deacetylase complex subunit SAP18-like [K14324]
113671549: RNA-binding protein with serine-rich domain 1-like [K14325]
113677463: pinin-like [K13114]
113671482: THO complex subunit 4-like [K12881]
113665619: regulator of nonsense transcripts 2-like isoform X1 [K14327]
113682036: regulator of nonsense transcripts 3B-like isoform X1 [K14328]
113674180: nuclear RNA export factor 1-like isoform X1 [K14284]
113668562: NTF2-related export protein 2-like [K14285]
113671657: spliceosome RNA helicase Ddx39b [K12812; EC 5.6.2.7]
113672001: serine/arginine repetitive matrix protein 1-like isoform X1 [K13171]
113680806: partner of Y14 and mago-like [K14294]
113686652: THO complex subunit 1-like [K12878]
113686726: THO complex subunit 2-like [K12879]
113685014: THO complex subunit 5 homolog [K13174]
113680443: THO complex subunit 6 homolog [K13175]
113667019: THO complex subunit 7 homolog [K13176]
113665638: THO complex subunit 3-like [K12880]
